L-valine biosynthesis in Paraburkholderia monticola

Class: Amino-acid biosynthesis. Proteins placed by automatic annotation (unreviewed entries).

Sub-pathway: L-valine from pyruvate
Step 1 of 4: acetolactate synthase (EC 2.2.1.6). Genes: CI15_08555 (A0A149PVM4), CI15_08550 (A0A149PVS5)
  2 pyruvate + H(+) = (2S)-2-acetolactate + CO2 [RHEA:25249]
Step 2 of 4: ketol-acid reductoisomerase (NADP(+)) (EC 1.1.1.86); ketol-acid reductoisomerase [NAD(P)(+)] (EC 1.1.1.383). Genes: ilvC (CI15_08545, A0A149PVL7)
  (2R)-2,3-dihydroxy-3-methylbutanoate + NADP(+) = (2S)-2-acetolactate + NADPH + H(+) [RHEA:22068]
  (2R,3R)-2,3-dihydroxy-3-methylpentanoate + NADP(+) = (S)-2-ethyl-2-hydroxy-3-oxobutanoate + NADPH + H(+) [RHEA:13493]
Step 3 of 4: dihydroxy-acid dehydratase (EC 4.2.1.9). Genes: ilvD (CI15_22575, A0A149PJ88)
  (2R)-2,3-dihydroxy-3-methylbutanoate = 3-methyl-2-oxobutanoate + H2O [RHEA:24809]
  (2R,3R)-2,3-dihydroxy-3-methylpentanoate = (S)-3-methyl-2-oxopentanoate + H2O [RHEA:27694]
Step 3 of 4: dihydroxy-acid dehydratase (EC 4.2.1.9). Genes: ilvD (CI15_09795, A0A149PW59)
  (2R,3R)-2,3-dihydroxy-3-methylpentanoate = (S)-3-methyl-2-oxopentanoate + H2O [RHEA:27694]
  (2R)-2,3-dihydroxy-3-methylbutanoate = 3-methyl-2-oxobutanoate + H2O [RHEA:24809]
Step 4 of 4: branched-chain-amino-acid transaminase (EC 2.6.1.42). Genes: ilvE (CI15_03900, A0A149PZ74)
  L-valine + 2-oxoglutarate = 3-methyl-2-oxobutanoate + L-glutamate [RHEA:24813]
  L-isoleucine + 2-oxoglutarate = (S)-3-methyl-2-oxopentanoate + L-glutamate [RHEA:24801]
  L-leucine + 2-oxoglutarate = 4-methyl-2-oxopentanoate + L-glutamate [RHEA:18321]
